lipid IVA biosynthesis (2,3-diamino-2,3-dideoxy-D-glucopyranose-containing) in Globisporangium ultimum
Subsystem of 16bestgem Pythium ultimum, a genome-scale metabolic model of Globisporangium ultimum. It holds 3 reactions and 3 genes.

1. RXN2B4Q-50
   a (3R)-3-hydroxydodecanoyl-[acp] + UDP-3-N-[(3R)-3-hydroxyhexanoyl]-α-3-amino-3-deoxy-D-glucosamine => UDP-2-N-[(3R)-3-hydroxydodecanoyl]-3-N-[(3R)-3-hydroxyhexanoyl]-α-3-amino-3-deoxy-D-glucosamine + a soluble [acyl-carrier protein] + H+  (cytosol)
   Genes: PYU1_T001971

2. RXN2B4Q-52
   lipid X (Brucella) + UDP-2-N-[(3R)-3-hydroxydodecanoyl]-3-N-[(3R)-3-hydroxyhexanoyl]-α-3-amino-3-deoxy-D-glucosamine => dephospho-lipid IVA (Brucella) + UDP + H+  (cytosol)
   Genes: PYU1_T006099

3. RXN2B4Q-53
   dephospho-lipid IVA (Brucella) + ATP => lipid IVA (Brucella) + ADP + H+  (cytosol)
   Genes: PYU1_T003677